One subsystem of 2707299.3 (emmamglass/ProbioticsAndWomensHealth), a genome-scale metabolic model of Adlercreutzia hattorii: 11 reactions and 5 genes.
The model file names no subsystems; reactions are grouped by the subsystem or pathway that their identifiers have in BiGG, VMH, KEGG or MetaCyc, so a group may be only a fragment of its pathway.
Identifiers like aeq:AEQU_1807 are KEGG genes, often of other species, which seem to stand in for this genome's matching genes.

1. O-Phospho-4-hydroxy-L-threonine phospho-lyase (adding water), EC 4.2.3.1
   4-(Phosphonooxy)-threonine + H2O => 4-Hydroxy-L-threonine + Phosphate  (cytosol)
   Genes: aeq:AEQU_1807

2. O-Phospho-4-hydroxy-L-threonine:2-oxoglutarate aminotransferase, EC 2.6.1.52
   4-(Phosphonooxy)-threonine + 2-Oxoglutarate <=> 2-Oxo-3-hydroxy-4-phosphobutanoate + L-Glutamate  (cytosol)
   Genes: aeq:AEQU_0926

3. NAD-dependent threonine 4-phosphate dehydrogenase, EC 1.1.1.262
   NAD + 4-(Phosphonooxy)-threonine <=> 2-Amino-3-oxo-4-phosphonooxybutyrate + NADH + H+  (cytosol)
   Genes: rhj:HZY79_12550

4. rxn05116
   H+ + 2-Amino-3-oxo-4-phosphonooxybutyrate => 3-Amino-2-oxopropyl phosphate + CO2  (cytosol)
   Genes: rhj:HZY79_12550

5. Pyridoxine:oxygen oxidoreductase (deaminating), EC 1.1.3.12, 1.4.3.5
   Pyridoxol + O2 => Pyridoxal + H2O2  (cytosol)
   Genes: vai:BU251_05460

6. Rxnbwi-11.D, EC 2.7.1.35
   ATP + Pyridoxal <=> ADP + Pyridoxal phosphate + H+  (cytosol)
   Genes: aeq:AEQU_2133

7. Pyridoxamine:oxygen oxidoreductase (deaminating), EC 1.4.3.5
   PM + H2O + O2 => NH3 + H2O2 + Pyridoxal  (cytosol)
   Genes: vai:BU251_05460

8. 2.7.1.35 (Plastidal), EC 2.7.1.-
   ATP + Pyridoxol <=> ADP + H+ + Pyridoxine phosphate  (cytosol)
   Genes: aeq:AEQU_2133

9. 1.4.3.5 (Plastidal)
   Pyridoxine phosphate + O2 => Pyridoxal phosphate + H2O2  (cytosol)
   Genes: vai:BU251_05460

10. 2.7.1.35 (Plastidal)
   ATP + PM <=> ADP + H+ + Pyridoxamine phosphate  (cytosol)
   Genes: aeq:AEQU_2133

11. 1.4.3.5 (Plastidal)
   Pyridoxamine phosphate + H2O + O2 => NH3 + Pyridoxal phosphate + H2O2  (cytosol)
   Genes: vai:BU251_05460

Subsystem: Vitamin B6 metabolism